Siroheme biosynthesis in Vreelandella nanhaiensis

Class: Porphyrin-containing compound metabolism. Proteins placed by automatic annotation (unreviewed entries).

Other members. Genes: cobA (ELY38_12590, A0A3S0Y2P6), cobA (ELY38_01350, A0A433KXD2)
